MapMan bin: Protein biosynthesis > ribosome biogenesis > small ribosomal subunit (SSU) > SSU proteome > component uS14
Species: Zea mays
Database: MapMan bin assignment (MapMan store resource 537)
Identifier: 17.1.3.1.19
Parent bin: Protein biosynthesis > ribosome biogenesis > small ribosomal subunit (SSU) > SSU proteome

Genes assigned to this bin (4):
- LOC100280803 (40S ribosomal protein S29)
- LOC100282513 (40S ribosomal protein S29-like)
- LOC100284803 (40S ribosomal protein S29)
- LOC100303896 (40S ribosomal protein S29-like)
